MapMan bin: Chromatin organisation > post-translational histone modification > histone arginine methylation > TDRD3-TOP3B methyl-arginine reader complex
Species: Punica granatum
Database: MapMan bin assignment (PLAZA 5.0)
Identifier: 12.3.4.3
Parent bin: Chromatin organisation > post-translational histone modification > histone arginine methylation
Child terms with annotated genes: Chromatin organisation > post-translational histone modification > histone arginine methylation > TDRD3-TOP3B methyl-arginine reader complex > reader component TDRD3 (1); Chromatin organisation > post-translational histone modification > histone arginine methylation > TDRD3-TOP3B methyl-arginine reader complex > topoisomerase component TOP3b (1)

Chromatin organisation > post-translational histone modification > histone arginine methylation > TDRD3-TOP3B methyl-arginine reader complex > reader component TDRD3 (1):
- PGR142G0135

Chromatin organisation > post-translational histone modification > histone arginine methylation > TDRD3-TOP3B methyl-arginine reader complex > topoisomerase component TOP3b (1):
PGR142G0868
